Vesicle trafficking > post-Golgi trafficking > vesicle tethering > RAB-GTPase membrane association > RAB-GTPase geranylgeranyltransferase (RGT) complex > accessory subunit
Arabidopsis thaliana, MapMan bin assignment (PLAZA 5.0)

Identifier: 22.3.4.4.1.3
Parent bin: Vesicle trafficking > post-Golgi trafficking > vesicle tethering > RAB-GTPase membrane association > RAB-GTPase geranylgeranyltransferase (RGT) complex

Genes assigned to this bin (1):
- REP (Rab escort protein)
